Fatty acid biosynthesis in Candidatus Nitrospira nitrosa

Class: Lipid metabolism. Proteins placed by automatic annotation (unreviewed entries).

Member: beta-ketoacyl-[acyl-carrier-protein] synthase III (EC 2.3.1.180). Genes: fabH (COMA1_10262, A0A0S4L4V8), fabH (COMA1_11770, A0A0S4LCK2)
  malonyl-[ACP] + acetyl-CoA + H(+) = 3-oxobutanoyl-[ACP] + CO2 + CoA [RHEA:12080]
Member: 3-oxoacyl-[acyl-carrier-protein] reductase (EC 1.1.1.100). Genes: fabG (COMA1_11772, A0A0S4LD71)
  a (3R)-hydroxyacyl-[ACP] + NADP(+) = a 3-oxoacyl-[ACP] + NADPH + H(+) [RHEA:17397]
Member: beta-ketoacyl-[acyl-carrier-protein] synthase I (EC 2.3.1.41); beta-ketoacyl-[acyl-carrier-protein] synthase II (EC 2.3.1.179). Genes: fabF (COMA1_11774, A0A0S4LHG2), fabF (COMA1_30255, A0A0S4LLM3)
  a fatty acyl-[ACP] + malonyl-[ACP] + H(+) = a 3-oxoacyl-[ACP] + holo-[ACP] + CO2 [RHEA:22836]
  (9Z)-hexadecenoyl-[ACP] + malonyl-[ACP] + H(+) = 3-oxo-(11Z)-octadecenoyl-[ACP] + holo-[ACP] + CO2 [RHEA:55040]
Other members. Genes: acpP (COMA1_11773, A0A0S4LDA6), acpP (COMA1_30256, A0A0S4LIS0), accB (COMA1_80068, A0A0S4LPS5)
